Transport, Outer Membrane Porin in Actinobacillus succinogenes 130Z
Subsystem of EMBL GEMs Actinobacillus succinogenes 130Z, a genome-scale metabolic model of Actinobacillus succinogenes 130Z. It holds 194 reactions and 6 genes.
The model file names no subsystems; reactions are grouped by the subsystem or pathway that their identifiers have in BiGG, VMH, KEGG or MetaCyc, so a group may be only a fragment of its pathway.

1. 23cAMP transport via diffusion (extracellular to periplasm)
   2',3'-Cyclic AMP [extracellular space] <-> 2',3'-Cyclic AMP [periplasm]
   Genes: WP_012072880.1 or WP_012073212.1

2. 23cCMP transport via diffusion (extracellular to periplasm)
   2',3'-Cyclic CMP [extracellular space] <-> 2',3'-Cyclic CMP [periplasm]
   Genes: WP_012072880.1 or WP_012073212.1

3. 23cGMP transport via diffusion (extracellular to periplasm)
   2',3'-Cyclic GMP [extracellular space] <-> 2',3'-Cyclic GMP [periplasm]
   Genes: WP_012072880.1 or WP_012073212.1

4. 23cUMP transport via diffusion (extracellular to periplasm)
   2',3'-Cyclic UMP [extracellular space] <-> 2',3'-Cyclic UMP [periplasm]
   Genes: WP_012072880.1 or WP_012073212.1

5. 3AMP transport via diffusion (extracellular to periplasm)
   3'-AMP [extracellular space] <-> 3'-AMP [periplasm]
   Genes: WP_012072880.1 or WP_012073212.1

6. 3CMP transport via diffusion (extracellular to periplasm)
   3'-cmp [extracellular space] <-> 3'-cmp [periplasm]
   Genes: WP_012072880.1 or WP_012073212.1

7. 3GMP transport via diffusion (extracellular to periplasm)
   3'-GMP [extracellular space] <-> 3'-GMP [periplasm]
   Genes: WP_012072880.1 or WP_012073212.1

8. 3-hydroxypropionate transport via diffusion (extracellular to periplasm)
   3-Hydroxypropanoate [extracellular space] <-> 3-Hydroxypropanoate [periplasm]
   Genes: WP_012072880.1 or WP_012073212.1

9. LalaDgluMdap (tripeptide) transport via diffusion (extracellular to periplasm)
   L-alanine-D-glutamate-meso-2,6-diaminoheptanedioate [extracellular space] <-> L-alanine-D-glutamate-meso-2,6-diaminoheptanedioate [periplasm]
   Genes: WP_012072880.1 or WP_012073212.1

10. 3UMP transport via diffusion (extracellular to periplasm)
   3'-UMP [extracellular space] <-> 3'-UMP [periplasm]
   Genes: WP_012072880.1 or WP_012073212.1

11. 4-hydroxyphenylacetaldehyde transport via diffusion (extracellular to periplasm)
   4-Hydroxyphenylacetaldehyde [extracellular space] <-> 4-Hydroxyphenylacetaldehyde [periplasm]
   Genes: WP_012072880.1 or WP_012073212.1

12. LalaDgluMdapDala (pentapeptide) transport via diffusion (extracellular to periplasm)
   L-alanine-D-glutamate-meso-2,6-diaminoheptanedioate-D-alanine [extracellular space] <-> L-alanine-D-glutamate-meso-2,6-diaminoheptanedioate-D-alanine [periplasm]
   Genes: WP_012072880.1 or WP_012073212.1

13. 5-Dehydro-D-gluconate transport via diffusion (extracellular to periplasm)
   5-Dehydro-D-gluconate [extracellular space] <-> 5-Dehydro-D-gluconate [periplasm]
   Genes: WP_012072880.1 or WP_012073212.1

14. 4-aminobutyrate transport via diffusion (extracellular to periplasm)
   4-Aminobutanoate [extracellular space] <-> 4-Aminobutanoate [periplasm]
   Genes: WP_012072880.1 or WP_012073212.1

15. Acetaldehyde transport via diffusion (extracellular to periplasm)
   Acetaldehyde [extracellular space] <-> Acetaldehyde [periplasm]
   Genes: WP_012072880.1 or WP_012073212.1

16. N-acetyl-D-galactosamine 1-phosphate transport via diffusion (extracellular to periplasm)
   N-Acetyl-D-galactosamine 1-phosphate [extracellular space] <-> N-Acetyl-D-galactosamine 1-phosphate [periplasm]
   Genes: WP_012072880.1 or WP_012073212.1

17. N-acetyl-D-glucosamine 1-phosphate transport via diffusion (extracellular to periplasm)
   N-Acetyl-D-glucosamine 1-phosphate [extracellular space] <-> N-Acetyl-D-glucosamine 1-phosphate [periplasm]
   Genes: WP_012072880.1 or WP_012073212.1

18. N-Acetyl-D-glucosamine transport via diffusion (extracellular to periplasm)
   N-Acetyl-D-glucosamine [extracellular space] <-> N-Acetyl-D-glucosamine [periplasm]
   Genes: WP_012072880.1 or WP_012073212.1

19. N-acetyl-D-mannosamine transport via diffusion (extracellular to periplasm)
   N-Acetyl-D-mannosamine [extracellular space] <-> N-Acetyl-D-mannosamine [periplasm]
   Genes: WP_012072880.1 or WP_012073212.1

20. O-Acetyl-L-serine transport via diffusion (extracellular to periplasm)
   O-Acetyl-L-serine [extracellular space] <-> O-Acetyl-L-serine [periplasm]
   Genes: WP_012072880.1 or WP_012073212.1

21. Acetate transport via diffusion (extracellular to periplasm)
   Acetate [extracellular space] <-> Acetate [periplasm]
   Genes: WP_012072880.1 or WP_012073212.1

22. Adenine transport via diffusion (extracellular to periplasm)
   Adenine [extracellular space] <-> Adenine [periplasm]
   Genes: WP_012072880.1 or WP_012073212.1

23. Agmatine transport via diffusion (extracellular to periplasm)
   Agmatine [extracellular space] <-> Agmatine [periplasm]
   Genes: WP_012072880.1 or WP_012073212.1

24. D-alanyl-D-alanine (DalaDala) transport via diffusion (extracellular to periplasm)
   D-Alanyl-D-alanine [extracellular space] <-> D-Alanyl-D-alanine [periplasm]
   Genes: WP_012072880.1 or WP_012073212.1

25. L-alanine transport via diffusion (extracellular to periplasm)
   L-Alanine [extracellular space] <-> L-Alanine [periplasm]
   Genes: WP_012072880.1 or WP_012073212.1

26. AMP transport via diffusion (extracellular to periplasm)
   AMP [extracellular space] <-> AMP [periplasm]
   Genes: WP_012072880.1 or WP_012073212.1

27. GlcNAc-anhMurNAc transport via diffusion (extracellular to periplasm)
   N-Acetyl-D-glucosamine(anhydrous)N-Acetylmuramic acid [extracellular space] <-> N-Acetyl-D-glucosamine(anhydrous)N-Acetylmuramic acid [periplasm]
   Genes: WP_012072880.1 or WP_012073212.1

28. L-arabinose transport via diffusion (extracellular to periplasm)
   L-Arabinose [extracellular space] <-> L-Arabinose [periplasm]
   Genes: WP_012072880.1 or WP_012073212.1

29. L-arginine transport via diffusion (extracellular to periplasm)
   L-Arginine [extracellular space] <-> L-Arginine [periplasm]
   Genes: WP_012072880.1 or WP_012073212.1

30. L-ascorbate transport via diffusion (extracellular to periplasm)
   L-Ascorbate [extracellular space] <-> L-Ascorbate [periplasm]
   Genes: WP_012072880.1 or WP_012073212.1

31. L-asparagine transport via diffusion (extracellular to periplasm)
   L-Asparagine [extracellular space] <-> L-Asparagine [periplasm]
   Genes: WP_012072880.1 or WP_012073212.1

32. L-aspartate transport via diffusion (extracellular to periplasm)
   L-Aspartate [extracellular space] <-> L-Aspartate [periplasm]
   Genes: WP_012072880.1 or WP_012073212.1

33. Butyrate transport via diffusion (extracellular to periplasm)
   Butyrate (n-C4:0) [extracellular space] <-> Butyrate (n-C4:0) [periplasm]
   Genes: WP_012072880.1 or WP_012073212.1

34. Calcium (Ca+2) transport via diffusion (extracellular to periplasm), EC 3.6.3.8
   Calcium [extracellular space] <-> Calcium [periplasm]
   Genes: WP_012072880.1 or WP_012073212.1

35. Cadmium (Cd+2) transport via diffusion (extracellular to periplasm)
   Cadmium [extracellular space] <-> Cadmium [periplasm]
   Genes: WP_012072880.1 or WP_012073212.1

36. L-Cysteinylglycine transport via diffusion (extracellular to periplasm)
   Cys-Gly [extracellular space] <-> Cys-Gly [periplasm]
   Genes: WP_012072880.1 or WP_012073212.1

37. Choline transport via diffusion (extracellular to periplasm)
   Choline [extracellular space] <-> Choline [periplasm]
   Genes: WP_012072880.1 or WP_012073212.1

38. Chitobiose transport via diffusion (extracellular to periplasm)
   N,N'-diacetylchitobiose [extracellular space] <-> N,N'-diacetylchitobiose [periplasm]
   Genes: WP_012072880.1 or WP_012073212.1

39. Chloride (Cl-1) transport via diffusion (extracellular to periplasm)
   Chloride [extracellular space] <-> Chloride [periplasm]
   Genes: WP_012072880.1 or WP_012073212.1

40. CMP transport via diffusion (extracellular to periplasm)
   CMP [extracellular space] <-> CMP [periplasm]
   Genes: WP_012072880.1 or WP_012073212.1

41. CO2 transport via diffusion (extracellular to periplasm)
   CO2 [extracellular space] <-> CO2 [periplasm]
   Genes: WP_012072880.1 or WP_012073212.1

42. Cobalt (Co+2) transport via diffusion (extracellular to periplasm)
   Co2+ [extracellular space] <-> Co2+ [periplasm]
   Genes: WP_012072880.1 or WP_012073212.1

43. Cytosine transport via diffusion (extracellular to periplasm)
   Cytosine [extracellular space] <-> Cytosine [periplasm]
   Genes: WP_012072880.1 or WP_012073212.1

44. Copper (Cu+2) transport via diffusion (extracellular to periplasm)
   Cu2+ [extracellular space] <-> Cu2+ [periplasm]
   Genes: WP_012072880.1 or WP_012073212.1

45. Copper (Cu+1) transport via diffusion (extracellular to periplasm)
   Cu+ [extracellular space] <-> Cu+ [periplasm]
   Genes: WP_012072880.1 or WP_012073212.1

46. Cyanide transport via diffusion (extracellular to periplasm)
   Hydrogen cyanide [extracellular space] <-> Hydrogen cyanide [periplasm]
   Genes: WP_012072880.1 or WP_012073212.1

47. L-cysteine transport via diffusion (extracellular to periplasm)
   L-Cysteine [extracellular space] <-> L-Cysteine [periplasm]
   Genes: WP_012072880.1 or WP_012073212.1

48. Cytidine transport via diffusion (extracellular to periplasm)
   Cytidine [extracellular space] <-> Cytidine [periplasm]
   Genes: WP_012072880.1 or WP_012073212.1

49. D-Alanine transport via diffusion (extracellular to periplasm)
   D-Alanine [extracellular space] <-> D-Alanine [periplasm]
   Genes: WP_012072880.1 or WP_012073212.1

50. DAMP transport via diffusion (extracellular to periplasm)
   DAMP [extracellular space] <-> DAMP [periplasm]
   Genes: WP_012072880.1 or WP_012073212.1

51. D-arabinose transport via diffusion (extracellular to periplasm)
   D Arabinose [extracellular space] <-> D Arabinose [periplasm]
   Genes: WP_012072304.1 or WP_012072880.1 or WP_012073212.1

52. Decanoate transport via diffusion (extracellular to periplasm)
   Decanoate (n-C10:0) [extracellular space] <-> Decanoate (n-C10:0) [periplasm]
   Genes: WP_012072880.1 or WP_012073212.1

53. DCMP transport via diffusion (extracellular to periplasm)
   DCMP [extracellular space] <-> DCMP [periplasm]
   Genes: WP_012072880.1 or WP_012073212.1

54. 2-dehydro-3-deoxy-D-gluconate transport via diffusion (extracellular to periplasm)
   2-Dehydro-3-deoxy-D-gluconate [extracellular space] <-> 2-Dehydro-3-deoxy-D-gluconate [periplasm]
   Genes: WP_012072880.1 or WP_012073212.1

55. DGMP transport via diffusion (extracellular to periplasm)
   DGMP [extracellular space] <-> DGMP [periplasm]
   Genes: WP_012072880.1 or WP_012073212.1

56. Deoxyguanosine transport via diffusion (extracellular to periplasm)
   Deoxyguanosine [extracellular space] <-> Deoxyguanosine [periplasm]
   Genes: WP_012072880.1 or WP_012073212.1

57. DIMP transport via diffusion (extracellular to periplasm)
   DIMP [extracellular space] <-> DIMP [periplasm]
   Genes: WP_012072880.1 or WP_012073212.1

58. Deoxyinosine transport via diffusion (extracellular to periplasm)
   Deoxyinosine [extracellular space] <-> Deoxyinosine [periplasm]
   Genes: WP_012072880.1 or WP_012073212.1

59. D-lactate transport via diffusion (extracellular to periplasm)
   D-Lactate [extracellular space] <-> D-Lactate [periplasm]
   Genes: WP_012072880.1 or WP_012073212.1

60. Dimethyl sulfoxide transport via diffusion (extracellular to periplasm)
   Dimethyl sulfoxide [extracellular space] <-> Dimethyl sulfoxide [periplasm]
   Genes: WP_012072880.1 or WP_012073212.1

61. Dimethyl sulfide transport via diffusion (extracellular to periplasm)
   Dimethyl sulfide [extracellular space] <-> Dimethyl sulfide [periplasm]
   Genes: WP_012072880.1 or WP_012073212.1

62. DTMP transport via diffusion (extracellular to periplasm)
   DTMP [extracellular space] <-> DTMP [periplasm]
   Genes: WP_012072880.1 or WP_012073212.1

63. DUMP transport via diffusion (extracellular to periplasm)
   DUMP [extracellular space] <-> DUMP [periplasm]
   Genes: WP_012072880.1 or WP_012073212.1

64. Ethanolamine transport via diffusion (extracellular)
   Ethanolamine [extracellular space] <-> Ethanolamine [periplasm]
   Genes: WP_012072880.1 or WP_012073212.1

65. Ethanol transport via diffusion (extracellular to periplasm)
   Ethanol [extracellular space] <-> Ethanol [periplasm]
   Genes: WP_012072880.1 or WP_012073212.1

66. Formaldehyde transport via diffusion (extracellular to periplasm)
   Formaldehyde [extracellular space] <-> Formaldehyde [periplasm]
   Genes: WP_012072880.1 or WP_012073212.1

67. Iron (II) transport via diffusion (extracellular to periplasm)
   Fe2+ [extracellular space] <-> Fe2+ [periplasm]
   Genes: WP_012072880.1 or WP_012073212.1

68. Iron (III) transport via diffusion (extracellular to periplasm)
   Fe3+ [extracellular space] <-> Fe3+ [periplasm]
   Genes: WP_012072880.1 or WP_012073212.1

69. Ferrioxamine B transport via diffusion extracellular to periplasm
   Ferrioxamine-B [extracellular space] <-> Ferrioxamine-B [periplasm]

70. Formate transport via diffusion (extracellular to periplasm)
   Formate [extracellular space] <-> Formate [periplasm]
   Genes: WP_012072880.1 or WP_012073212.1

71. D-fructose transport via diffusion (extracellular to periplasm)
   D-Fructose [extracellular space] <-> D-Fructose [periplasm]
   Genes: WP_012072880.1 or WP_012073212.1

72. Fumarate transport via diffusion (extracellular to periplasm)
   Fumarate [extracellular space] <-> Fumarate [periplasm]
   Genes: WP_012072880.1 or WP_012073212.1

73. D-glucose 1-phosphate transport via diffusion
   D-Glucose 1-phosphate [extracellular space] <-> D-Glucose 1-phosphate [periplasm]
   Genes: WP_012072880.1 or WP_012073212.1

74. Glycero-3-phosphocholine transport via diffusion (extracellular to periplasm)
   Sn-Glycero-3-phosphocholine [extracellular space] <-> Sn-Glycero-3-phosphocholine [periplasm]
   Genes: WP_012072880.1 or WP_012073212.1

75. Glycero-3-phosphoethanolamine transport via diffusion (extracellular to periplasm)
   Sn-Glycero-3-phosphoethanolamine [extracellular space] <-> Sn-Glycero-3-phosphoethanolamine [periplasm]
   Genes: WP_012072880.1 or WP_012073212.1

76. Glycerophoglycerol transport via diffusion (extracellular to periplasm)
   Glycerophosphoglycerol [extracellular space] <-> Glycerophosphoglycerol [periplasm]
   Genes: WP_012072880.1 or WP_012073212.1

77. Glycero-3-phospho-1-inositol transport via diffusion (extracellular to periplasm)
   Sn-Glycero-3-phospho-1-inositol [extracellular space] <-> Sn-Glycero-3-phospho-1-inositol [periplasm]
   Genes: WP_012072880.1 or WP_012073212.1

78. Glycerophosphserine transport via diffusion (extracellular to periplasm)
   Glycerophosphoserine [extracellular space] <-> Glycerophosphoserine [periplasm]
   Genes: WP_012072880.1 or WP_012073212.1

79. D-galactose 1-phosphate transport via diffusion (extracellular to periplasm)
   Alpha-D-Galactose 1-phosphate [extracellular space] <-> Alpha-D-Galactose 1-phosphate [periplasm]
   Genes: WP_012072880.1 or WP_012073212.1

80. Beta D-galactose transport via diffusion (extracellular to periplasm)
   Beta D-Galactose [extracellular space] <-> Beta D-Galactose [periplasm]
   Genes: WP_012072880.1 or WP_012073212.1

81. L-galactonate transport via diffusion (extracellular to periplasm)
   L-Galactonate [extracellular space] <-> L-Galactonate [periplasm]
   Genes: WP_012072880.1 or WP_012073212.1

82. D-galactarte transport via diffusion (extracellular to periplasm)
   D-Galactarate [extracellular space] <-> D-Galactarate [periplasm]
   Genes: WP_012072880.1 or WP_012073212.1

83. D-galactose transport via diffusion (extracellular to periplasm)
   D-Galactose [extracellular space] <-> D-Galactose [periplasm]
   Genes: WP_012072880.1 or WP_012073212.1

84. Galactitol transport via diffusion (extracellular to periplasm)
   Galactitol [extracellular space] <-> Galactitol [periplasm]
   Genes: WP_012072880.1 or WP_012073212.1

85. D-glucosamine transport via diffusion (extracellular to periplasm)
   D-Glucosamine [extracellular space] <-> D-Glucosamine [periplasm]
   Genes: WP_012072880.1 or WP_012073212.1

86. D-gluconate transport via diffusion (extracellular to periplasm)
   D-Gluconate [extracellular space] <-> D-Gluconate [periplasm]
   Genes: WP_012072880.1 or WP_012073212.1

87. D-glucarate transport via diffusion (extracellular to periplasm)
   D-Glucarate [extracellular space] <-> D-Glucarate [periplasm]
   Genes: WP_012072880.1 or WP_012073212.1

88. Glucose transport via diffusion (extracellular to periplasm)
   D-Glucose [extracellular space] <-> D-Glucose [periplasm]
   Genes: WP_011978975.1 or WP_012072880.1 or WP_012073212.1

89. D-glucuronate 1-phosphate transport via diffusion (extracellular to periplasm)
   D-Glucuronate 1-phosphate [extracellular space] <-> D-Glucuronate 1-phosphate [periplasm]
   Genes: WP_012072880.1 or WP_012073212.1

90. D-glucuronat transport via diffusion (extracellular to periplasm)
   D-Glucuronate [extracellular space] <-> D-Glucuronate [periplasm]
   Genes: WP_012072880.1 or WP_012073212.1

91. L-glutamine transport via diffusion (extracellular to periplasm)
   L-Glutamine [extracellular space] <-> L-Glutamine [periplasm]
   Genes: WP_012072880.1 or WP_012073212.1

92. L-glutamate transport via diffusion (extracellular to periplasm)
   L-Glutamate [extracellular space] <-> L-Glutamate [periplasm]
   Genes: WP_012072880.1 or WP_012073212.1

93. Glycine betaine transport via diffusion (extracellular to periplasm)
   Glycine betaine [extracellular space] <-> Glycine betaine [periplasm]
   Genes: WP_012072880.1 or WP_012073212.1

94. Glycerol-2-phosphate transport via diffusion (extracellular to periplasm)
   Glycerol 2-phosphate [extracellular space] <-> Glycerol 2-phosphate [periplasm]
   Genes: WP_012072880.1 or WP_012073212.1

95. Glycerol-3-phosphate transport via diffusion (extracellular to periplasm)
   Glycerol 3-phosphate [extracellular space] <-> Glycerol 3-phosphate [periplasm]
   Genes: WP_012072880.1 or WP_012073212.1

96. D-glycerate transport via diffusion (extracellular to periplasm)
   (R)-Glycerate [extracellular space] <-> (R)-Glycerate [periplasm]
   Genes: WP_012072880.1 or WP_012073212.1

97. Glycolate transport via diffusion (extracellular to periplasm)
   Glycolate [extracellular space] <-> Glycolate [periplasm]
   Genes: WP_012072880.1 or WP_012073212.1

98. Glycerol transport via diffusion (extracellular to periplasm)
   Glycerol [extracellular space] <-> Glycerol [periplasm]
   Genes: WP_012072880.1 or WP_012073212.1

99. Glycine transport via diffusion (extracellular to periplasm)
   Glycine [extracellular space] <-> Glycine [periplasm]
   Genes: WP_012072880.1 or WP_012073212.1

100. GMP transport via diffusion (extracellular to periplasm)
   GMP [extracellular space] <-> GMP [periplasm]
   Genes: WP_012072880.1 or WP_012073212.1

101. Guanosine transport via diffusion (extracellular to periplasm)
   Guanosine [extracellular space] <-> Guanosine [periplasm]
   Genes: WP_012072880.1 or WP_012073212.1

102. Glutathione transport via diffusion (extracellular to periplasm)
   Reduced glutathione [extracellular space] <-> Reduced glutathione [periplasm]
   Genes: WP_012072880.1 or WP_012073212.1

103. Hydrogen peroxide transport via diffusion (external)
   Hydrogen peroxide [extracellular space] <-> Hydrogen peroxide [periplasm]
   Genes: WP_012072880.1 or WP_012073212.1

104. H2O transport via diffusion (extracellular to periplasm)
   H2O [extracellular space] <-> H2O [periplasm]
   Genes: WP_012072788.1 or WP_012072880.1 or WP_012073212.1 (can also be spontaneous)

105. H2s transport via diffusion (extracellular to periplasm)
   Hydrogen sulfide [extracellular space] <-> Hydrogen sulfide [periplasm]
   Genes: WP_012072880.1 or WP_012073212.1

106. Hydrogen transport via diffusion (extracellular to periplasm)
   H2 [extracellular space] <-> H2 [periplasm]
   Genes: WP_012072880.1 or WP_012073212.1

107. L-histidine transport via diffusion (extracellular to periplasm)
   L-Histidine [extracellular space] <-> L-Histidine [periplasm]
   Genes: WP_012072880.1 or WP_012073212.1

108. Proton transport via diffusion (extracellular to periplasm)
   H+ [extracellular space] <-> H+ [periplasm]
   Genes: WP_012072880.1 or WP_012073212.1

109. Hexanoate transport via diffusion (extracellular to periplasm)
   Hexanoate (n-C6:0) [extracellular space] <-> Hexanoate (n-C6:0) [periplasm]
   Genes: WP_012072880.1 or WP_012073212.1

110. Hypoxanthine transport via diffusion (extracellular to periplasm)
   Hypoxanthine [extracellular space] <-> Hypoxanthine [periplasm]
   Genes: WP_012072880.1 or WP_012073212.1

111. L-idonate transport via diffusion (extracellular to periplasm)
   L-Idonate [extracellular space] <-> L-Idonate [periplasm]
   Genes: WP_012072880.1 or WP_012073212.1

112. L-isoleucine transport via diffusion (extracellular to periplasm)
   L-Isoleucine [extracellular space] <-> L-Isoleucine [periplasm]
   Genes: WP_012072880.1 or WP_012073212.1

113. IMP transport via diffusion (extracellular to periplasm)
   IMP [extracellular space] <-> IMP [periplasm]
   Genes: WP_012072880.1 or WP_012073212.1

114. Indole transport via diffusion (extracellular to periplasm)
   Indole [extracellular space] <-> Indole [periplasm]
   Genes: WP_012072880.1 or WP_012073212.1

115. Inositol transport via diffusion (extracellular to periplasm)
   Myo-Inositol [extracellular space] <-> Myo-Inositol [periplasm]
   Genes: WP_012072880.1 or WP_012073212.1

116. Potassium transport via diffusion (extracellular to periplasm)
   Potassium [extracellular space] <-> Potassium [periplasm]
   Genes: WP_012072880.1 or WP_012073212.1

117. L-alanyl-L-glutamate transport via diffusion (extracellular to periplasm)
   L-alanine-L-glutamate [extracellular space] <-> L-alanine-L-glutamate [periplasm]
   Genes: WP_012072880.1 or WP_012073212.1

118. Lactose transport via diffusion (extracellular to periplasm)
   Lactose [extracellular space] <-> Lactose [periplasm]
   Genes: WP_012072880.1 or WP_012073212.1

119. L-leucine transport via diffusion (extracellular to periplasm)
   L-Leucine [extracellular space] <-> L-Leucine [periplasm]
   Genes: WP_012072880.1 or WP_012073212.1

120. Lipoate transport via diffusion (extracellular to periplasm)
   Lipoate [extracellular space] <-> Lipoate [periplasm]
   Genes: WP_012072880.1 or WP_012073212.1

121. L-lactate transport via diffusion (extracellular to periplasm)
   L-Lactate [extracellular space] <-> L-Lactate [periplasm]
   Genes: WP_012072880.1 or WP_012073212.1

122. L-lysine transport via diffusion (extracellular to periplasm)
   L-Lysine [extracellular space] <-> L-Lysine [periplasm]
   Genes: WP_012072880.1 or WP_012073212.1

123. Malate transport via diffusion (extracellular to periplasm)
   L-Malate [extracellular space] <-> L-Malate [periplasm]
   Genes: WP_012072880.1 or WP_012073212.1

124. D-mannose transport via diffusion (extracellular to periplasm)
   D-Mannose [extracellular space] <-> D-Mannose [periplasm]
   Genes: WP_012072880.1 or WP_012073212.1

125. Methanol transport via diffusion (extracellular to periplasm)
   Methanol [extracellular space] <-> Methanol [periplasm]
   Genes: WP_012072880.1 or WP_012073212.1

126. L-methionine transport via diffusion (extracellular to periplasm)
   L-Methionine [extracellular space] <-> L-Methionine [periplasm]
   Genes: WP_012072880.1 or WP_012073212.1

127. Magnesium (Mg+2) transport via diffusion (extracellular to periplasm)
   Magnesium [extracellular space] <-> Magnesium [periplasm]
   Genes: WP_012072880.1 or WP_012073212.1

128. Mannitol transport via diffusion (extracellular to periplasm)
   D-Mannitol [extracellular space] <-> D-Mannitol [periplasm]
   Genes: WP_012072880.1 or WP_012073212.1

129. Manganese (Mn+2) transport via diffusion (extracellular to periplasm)
   Mn2+ [extracellular space] <-> Mn2+ [periplasm]
   Genes: WP_012072880.1 or WP_012073212.1

130. Molybdate transport via diffusion (extracellular to periplasm)
   Molybdate [extracellular space] <-> Molybdate [periplasm]
   Genes: WP_012072880.1 or WP_012073212.1

131. Methanesulfonate transport via diffusion (extracellular to periplasm)
   Methanesulfonate [extracellular space] <-> Methanesulfonate [periplasm]
   Genes: WP_012072880.1 or WP_012073212.1

132. Nitrious oxide transport via diffusion (extracellular to periplasm)
   Nitrous oxide [extracellular space] <-> Nitrous oxide [periplasm]
   Genes: WP_012072880.1 or WP_012073212.1

133. Nicotinic acid transport via diffusion (extracellular to periplasm)
   Nicotinate [extracellular space] <-> Nicotinate [periplasm]
   Genes: WP_012072880.1 or WP_012073212.1

134. Sodium transport via diffusion (extracellular to periplasm)
   Sodium [extracellular space] <-> Sodium [periplasm]
   Genes: WP_012072880.1 or WP_012073212.1

135. Ammonia transport via diffusion (extracellular to periplasm)
   Ammonium [extracellular space] <-> Ammonium [periplasm]
   Genes: WP_012072880.1 or WP_012073212.1 (can also be spontaneous)

136. Nickel transport via diffusion (extracellular to periplasm)
   Nickel [extracellular space] <-> Nickel [periplasm]
   Genes: WP_012072880.1 or WP_012073212.1

137. NMN transport via diffusion (extracellular to periplasm)
   NMN [extracellular space] <-> NMN [periplasm]
   Genes: WP_012072880.1 or WP_012073212.1

138. Nitrite transport via diffusion (extracellular to periplasm)
   Nitrite [extracellular space] <-> Nitrite [periplasm]
   Genes: WP_012072880.1 or WP_012073212.1

139. Nitrate transport via diffusion (extracellular to periplasm)
   Nitrate [extracellular space] <-> Nitrate [periplasm]
   Genes: WP_012072880.1 or WP_012073212.1

140. Nitric oxide transport via diffusion (extracellular to periplasm)
   Nitric oxide [extracellular space] <-> Nitric oxide [periplasm]
   Genes: WP_012072880.1 or WP_012073212.1

141. Oxygen transport via diffusion (extracellular to periplasm)
   O2 [extracellular space] <-> O2 [periplasm]
   Genes: WP_012072880.1 or WP_012073212.1

142. Octanoate transport via diffusion (extracellular to periplasm)
   Octanoate (n-C8:0) [extracellular space] <-> Octanoate (n-C8:0) [periplasm]
   Genes: WP_012072880.1 or WP_012073212.1

143. Ornithine transport via diffusion (extracellular to periplasm)
   Ornithine [extracellular space] <-> Ornithine [periplasm]
   Genes: WP_012072880.1 or WP_012073212.1

144. Orotate transport via diffusion (extracellular to periplasm)
   Orotate [extracellular space] <-> Orotate [periplasm]
   Genes: WP_012072880.1 or WP_012073212.1

145. Phenethylacetaldehyde transport via diffusion (extracellular to periplasm)
   Phenylacetaldehyde [extracellular space] <-> Phenylacetaldehyde [periplasm]
   Genes: WP_012072880.1 or WP_012073212.1

146. Phosphate transport via diffusion (extracellular to periplasm)
   Phosphate [extracellular space] <-> Phosphate [periplasm]
   Genes: WP_012072880.1 or WP_012073212.1

147. Pantothenate transport via diffusion (extracellular to periplasm)
   (R)-Pantothenate [extracellular space] <-> (R)-Pantothenate [periplasm]
   Genes: WP_012072880.1 or WP_012073212.1

148. Propionate transport via diffusion
   Propionate (n-C3:0) [extracellular space] <-> Propionate (n-C3:0) [periplasm]
   Genes: WP_012072880.1 or WP_012073212.1

149. 3-phenylpropionate transport via diffusion (extracellular to periplasm)
   Phenylpropanoate [extracellular space] <-> Phenylpropanoate [periplasm]
   Genes: WP_012072880.1 or WP_012073212.1

150. L-Prolinylglycine transport via diffusion (extracellular to periplasm)
   L-Prolinylglycine [extracellular space] <-> L-Prolinylglycine [periplasm]
   Genes: WP_012072880.1 or WP_012073212.1

151. L-proline transport via diffusion (extracellular to periplasm)
   L-Proline [extracellular space] <-> L-Proline [periplasm]
   Genes: WP_012072880.1 or WP_012073212.1

152. Phospho-L-serine transport via diffusion (extracellular to periplasm)
   O-Phospho-L-serine [extracellular space] <-> O-Phospho-L-serine [periplasm]
   Genes: WP_012072880.1 or WP_012073212.1

153. Putrescine transport via diffusion (extracellular to periplasm)
   Putrescine [extracellular space] <-> Putrescine [periplasm]
   Genes: WP_012072880.1 or WP_012073212.1

154. Pyridoxamine transport via diffusion (extracellular)
   Pyridoxamine [extracellular space] <-> Pyridoxamine [periplasm]
   Genes: WP_012072880.1 or WP_012073212.1

155. Pyruvate transport via diffusion (extracellular to periplasm)
   Pyruvate [extracellular space] <-> Pyruvate [periplasm]
   Genes: WP_012072880.1 or WP_012073212.1

156. Quinate transport via diffusion (extracellular to periplasm)
   Quinate [extracellular space] <-> Quinate [periplasm]
   Genes: WP_012072880.1 or WP_012073212.1

157. Ribose 5-phosphate transport via diffusion (extracellular to periplasm)
   Alpha-D-Ribose 5-phosphate [extracellular space] <-> Alpha-D-Ribose 5-phosphate [periplasm]
   Genes: WP_012072880.1 or WP_012073212.1

158. Ribose transport via diffusion (extracellular to periplasm)
   D-Ribose [extracellular space] <-> D-Ribose [periplasm]
   Genes: WP_012072880.1 or WP_012073212.1

159. D-sorbitol transport via diffusion (extracellular to periplasm)
   D-Sorbitol [extracellular space] <-> D-Sorbitol [periplasm]
   Genes: WP_012072880.1 or WP_012073212.1

160. L-serine transport via diffusion (extracellular to periplasm)
   L-Serine [extracellular space] <-> L-Serine [periplasm]
   Genes: WP_012072880.1 or WP_012073212.1

161. Sulfite transport via diffusion (extracellular to periplasm)
   Sulfite [extracellular space] <-> Sulfite [periplasm]
   Genes: WP_012072880.1 or WP_012073212.1

162. Sulfate transport via diffusion (extracellular to periplasm)
   Sulfate [extracellular space] <-> Sulfate [periplasm]
   Genes: WP_012072880.1 or WP_012073212.1

163. Spermidine transport via diffusion (extracellular to periplasm)
   Spermidine [extracellular space] <-> Spermidine [periplasm]
   Genes: WP_012072880.1 or WP_012073212.1

164. Succinate transport via diffusion (extracellular to periplasm)
   Succinate [extracellular space] <-> Succinate [periplasm]
   Genes: WP_012072880.1 or WP_012073212.1

165. Sucrose transport transport via diffusion (extracellular to periplasm)
   Sucrose [extracellular space] <-> Sucrose [periplasm]
   Genes: WP_012072880.1 or WP_012073212.1

166. Sucrose transport via permease
   Sucrose [periplasm] -> Sucrose [cytosol]
   Genes: WP_012072666.1

167. D-tartrate transport via diffusion (extracellular to periplasm)
   D-tartrate [extracellular space] <-> D-tartrate [periplasm]
   Genes: WP_012072880.1 or WP_012073212.1

168. Thiocyanate transport via diffusion (extracellular to periplasm)
   Thiocyanate [extracellular space] <-> Thiocyanate [periplasm]
   Genes: WP_012072880.1 or WP_012073212.1

169. Thymidine transport via diffusion (extracellular to periplasm)
   Thymidine [extracellular space] <-> Thymidine [periplasm]
   Genes: WP_012072880.1 or WP_012073212.1

170. Thiamine transport via diffusion (extracellular to periplasm)
   Thiamin [extracellular space] <-> Thiamin [periplasm]
   Genes: WP_012072880.1 or WP_012073212.1

171. Phospho-L-threonine transport via diffusion (extracellular to periplasm)
   L-Threonine O-3-phosphate [extracellular space] <-> L-Threonine O-3-phosphate [periplasm]
   Genes: WP_012072880.1 or WP_012073212.1

172. L-threonine transport via diffusion (extracellular to periplasm)
   L-Threonine [extracellular space] <-> L-Threonine [periplasm]
   Genes: WP_012072880.1 or WP_012073212.1

173. Trimethylamine N-oxide transport via diffusion (extracellular to periplasm)
   Trimethylamine N-oxide [extracellular space] <-> Trimethylamine N-oxide [periplasm]
   Genes: WP_012072880.1 or WP_012073212.1

174. Trimethylamine transport via diffusion (extracellular to periplasm)
   Trimethylamine [extracellular space] <-> Trimethylamine [periplasm]
   Genes: WP_012072880.1 or WP_012073212.1

175. Trehalose transport via diffusion (extracellular to periplasm)
   Trehalose [extracellular space] <-> Trehalose [periplasm]
   Genes: WP_012072880.1 or WP_012073212.1

176. L-tryptophan transport via diffusion (extracellular to periplasm)
   L-Tryptophan [extracellular space] <-> L-Tryptophan [periplasm]
   Genes: WP_012072880.1 or WP_012073212.1

177. Thiosulfate transport via diffusion (extracellular to periplasm)
   Thiosulfate [extracellular space] <-> Thiosulfate [periplasm]
   Genes: WP_012072880.1 or WP_012073212.1

178. Tyramine transport via diffusion (extracellular to periplasm)
   Tyramine [extracellular space] <-> Tyramine [periplasm]
   Genes: WP_012072880.1 or WP_012073212.1

179. Phopho-L-tyrosine transport via diffusion (extracellular to periplasm)
   Phosphotyrosine [extracellular space] <-> Phosphotyrosine [periplasm]
   Genes: WP_012072880.1 or WP_012073212.1

180. L-tyrosine transport via diffusion (extracellular to periplasm)
   L-Tyrosine [extracellular space] <-> L-Tyrosine [periplasm]
   Genes: WP_012072880.1 or WP_012073212.1

181. UDP-N-acetyl-D-glucosamine transport via diffusion (extracellular to periplasm)
   UDP-N-acetyl-D-glucosamine [extracellular space] <-> UDP-N-acetyl-D-glucosamine [periplasm]
   Genes: WP_012072880.1 or WP_012073212.1

182. UDP-N-acetyl-D-galactosamine transport via diffusion (extracellular to periplasm)
   UDP-N-acetyl-D-galactosamine [extracellular space] <-> UDP-N-acetyl-D-galactosamine [periplasm]
   Genes: WP_012072880.1 or WP_012073212.1

183. UDPgalactose transport via diffusion (extracellular to periplasm)
   UDPgalactose [extracellular space] <-> UDPgalactose [periplasm]
   Genes: WP_012072880.1 or WP_012073212.1

184. UDP-D-glucuronate transport via diffusion (extracellular to periplasm)
   UDP-D-glucuronate [extracellular space] <-> UDP-D-glucuronate [periplasm]
   Genes: WP_012072880.1 or WP_012073212.1

185. UDPglucose transport via diffusion (extracellular to periplasm)
   UDPglucose [extracellular space] <-> UDPglucose [periplasm]
   Genes: WP_012072880.1 or WP_012073212.1

186. UMP transport via diffusion (extracellular to periplasm)
   UMP [extracellular space] <-> UMP [periplasm]
   Genes: WP_012072880.1 or WP_012073212.1

187. Urea transport via diffusion (extracellular to periplasm)
   Urea [extracellular space] <-> Urea [periplasm]
   Genes: WP_012072880.1 or WP_012073212.1

188. L-valine transport via diffusion (extracellular to periplasm)
   L-Valine [extracellular space] <-> L-Valine [periplasm]
   Genes: WP_012072880.1 or WP_012073212.1

189. Xanthine transport via diffusion (extracellular to periplasm)
   Xanthine [extracellular space] <-> Xanthine [periplasm]
   Genes: WP_012072880.1 or WP_012073212.1

190. XMP transport via diffusion (extracellular to periplasm)
   Xanthosine 5'-phosphate [extracellular space] <-> Xanthosine 5'-phosphate [periplasm]
   Genes: WP_012072880.1 or WP_012073212.1

191. Xanthosine transport via diffusion (extracellular to periplasm)
   Xanthosine [extracellular space] <-> Xanthosine [periplasm]
   Genes: WP_012072880.1 or WP_012073212.1

192. D-xylose transport via diffusion (extracellular to periplasm)
   D-Xylose [extracellular space] <-> D-Xylose [periplasm]
   Genes: WP_012072880.1 or WP_012073212.1

193. L-xylulose transport via diffusion (extracellular to periplasm)
   L-Xylulose [extracellular space] <-> L-Xylulose [periplasm]
   Genes: WP_012072880.1 or WP_012073212.1

194. Zinc (Zn+2) transport via diffusion (extracellular to periplasm)
   Zinc [extracellular space] <-> Zinc [periplasm]
   Genes: WP_012072880.1 or WP_012073212.1

Genes: WP_012072880.1, WP_012073212.1, WP_012072304.1, WP_011978975.1, WP_012072788.1, WP_012072666.1